Gluconeogenesis in Pedobacter kyungheensis

Class: Carbohydrate biosynthesis. Proteins placed by automatic annotation (unreviewed entries).

Member: glucose-6-phosphate isomerase (EC 5.3.1.9). Genes: pgi (OC25_02750, A0A0C1FUR1)
  alpha-D-glucose 6-phosphate = beta-D-fructose 6-phosphate [RHEA:11816]
Member: triose-phosphate isomerase (EC 5.3.1.1). Genes: tpiA (OC25_11820, A0A0C1DIL7)
  D-glyceraldehyde 3-phosphate = dihydroxyacetone phosphate [RHEA:18585]
